Organism: Sphingomonas cavernae. Proteins placed by automatic annotation (unreviewed entries).

Sub-pathway: (S)-malate from isocitrate
Step 2 of 2: malate synthase (EC 2.3.3.9). Genes: glcB (D3876_15690, A0A418W5Y0)
  glyoxylate + acetyl-CoA + H2O = (S)-malate + CoA + H(+) [RHEA:18181]

Pathway: glyoxylate cycle (carbohydrate metabolism) in Sphingomonas cavernae.
